Organism: Homo sapiens

Components:
ANK1 (Ankyrin-1, UniProt P16157)
FIG4 (Polyphosphoinositide phosphatase, UniProt Q92562)
PIKFYVE (1-phosphatidylinositol 3-phosphate 5-kinase, UniProt Q9Y2I7)

hu.MAP: huMAP3_12849.1
Evidence: machine learning method evidence used in automatic assertion (ECO:0008004)

Complex: Predicted complex ANK1-FIG4-PIKFYVE
Complex Portal accession: CPX-22863